Siroheme biosynthesis in Fusarium coffeatum

Class: Porphyrin-containing compound metabolism. Proteins placed by automatic annotation (unreviewed entries).

Sub-pathway: sirohydrochlorin from precorrin-2
Step 1 of 1: precorrin-2 dehydrogenase (EC 1.3.1.76). Genes: FIESC28_06856 (A0A366RHB5)
  precorrin-2 + NAD(+) = sirohydrochlorin + NADH + 2 H(+) [RHEA:15613]
